D-alanine biosynthesis in Microbacterium lacticum

Class: Amino-acid biosynthesis. Proteins placed by automatic annotation (unreviewed entries).

Sub-pathway: D-alanine from L-alanine
Step 1 of 1: alanine racemase (EC 5.1.1.1). Genes: FHX68_2536 (A0A4Y3UPD2)
  L-alanine = D-alanine [RHEA:20249]
